Organism: Flavobacterium limnosediminis JC2902. Proteins placed by automatic annotation (unreviewed entries).

Sub-pathway: IMP from 5-formamido-1-(5-phospho-D-ribosyl)imidazole-4-carboxamide
Step 1 of 1: IMP cyclohydrolase (EC 3.5.4.10); phosphoribosylaminoimidazolecarboxamide formyltransferase (EC 2.1.2.3). Genes: purH (FLJC2902T_00910, V6SYY0)
  IMP + H2O = 5-formamido-1-(5-phospho-D-ribosyl)imidazole-4-carboxamide [RHEA:18445]
  (6R)-10-formyltetrahydrofolate + 5-amino-1-(5-phospho-beta-D-ribosyl)imidazole-4-carboxamide = 5-formamido-1-(5-phospho-D-ribosyl)imidazole-4-carboxamide + (6S)-5,6,7,8-tetrahydrofolate [RHEA:22192]

Sub-pathway: N(1)-(5-phospho-D-ribosyl)glycinamide from 5-phospho-alpha-D-ribose 1-diphosphate
Step 2 of 2: phosphoribosylamine--glycine ligase (EC 6.3.4.13). Genes: purD (FLJC2902T_04740, V6SU42)
  5-phospho-beta-D-ribosylamine + glycine + ATP = N(1)-(5-phospho-beta-D-ribosyl)glycinamide + ADP + phosphate + H(+) [RHEA:17453]

Sub-pathway: N(2)-formyl-N(1)-(5-phospho-D-ribosyl)glycinamide from N(1)-(5-phospho-D-ribosyl)glycinamide (10-formyl THF route)
Step 1 of 1: phosphoribosylglycinamide formyltransferase 1 (EC 2.1.2.2). Genes: purN (FLJC2902T_03350, V6SUK4)
  N(1)-(5-phospho-beta-D-ribosyl)glycinamide + (6R)-10-formyltetrahydrofolate = N(2)-formyl-N(1)-(5-phospho-beta-D-ribosyl)glycinamide + (6S)-5,6,7,8-tetrahydrofolate + H(+) [RHEA:15053]

Sub-pathway: N(2)-formyl-N(1)-(5-phospho-D-ribosyl)glycinamide from N(1)-(5-phospho-D-ribosyl)glycinamide (formate route)
Step 1 of 1: phosphoribosylglycinamide formyltransferase 2 (EC 6.3.1.21). Genes: purT (FLJC2902T_08580, V6SSL4)
  N(1)-(5-phospho-beta-D-ribosyl)glycinamide + formate + ATP = N(2)-formyl-N(1)-(5-phospho-beta-D-ribosyl)glycinamide + ADP + phosphate + H(+) [RHEA:24829]

Sub-pathway: 5-amino-1-(5-phospho-D-ribosyl)imidazole from N(2)-formyl-N(1)-(5-phospho-D-ribosyl)glycinamide
Step 1 of 2: phosphoribosylformylglycinamidine synthase (EC 6.3.5.3). Genes: purL (FLJC2902T_17740, V6SPN2)
  N(2)-formyl-N(1)-(5-phospho-beta-D-ribosyl)glycinamide + L-glutamine + ATP + H2O = 2-formamido-N(1)-(5-O-phospho-beta-D-ribosyl)acetamidine + L-glutamate + ADP + phosphate + H(+) [RHEA:17129]
Step 2 of 2: phosphoribosylformylglycinamidine cyclo-ligase (EC 6.3.3.1). Genes: FLJC2902T_14430 (V6SQD4)
  2-formamido-N(1)-(5-O-phospho-beta-D-ribosyl)acetamidine + ATP = 5-amino-1-(5-phospho-beta-D-ribosyl)imidazole + ADP + phosphate + H(+) [RHEA:23032]

Sub-pathway: 5-amino-1-(5-phospho-D-ribosyl)imidazole-4-carboxylate from 5-amino-1-(5-phospho-D-ribosyl)imidazole (N5-CAIR route)
Step 1 of 2: 5-(carboxyamino)imidazole ribonucleotide synthase (EC 6.3.4.18). Genes: purK (FLJC2902T_20540, V6SLN9)
  5-amino-1-(5-phospho-beta-D-ribosyl)imidazole + hydrogencarbonate + ATP = 5-carboxyamino-1-(5-phospho-D-ribosyl)imidazole + ADP + phosphate + 2 H(+) [RHEA:19317]
Step 2 of 2: 5-(carboxyamino)imidazole ribonucleotide mutase (EC 5.4.99.18). Genes: purE (FLJC2902T_20550, V6SSE7)
  5-carboxyamino-1-(5-phospho-D-ribosyl)imidazole + H(+) = 5-amino-1-(5-phospho-D-ribosyl)imidazole-4-carboxylate [RHEA:13193]

Sub-pathway: 5-amino-1-(5-phospho-D-ribosyl)imidazole-4-carboxamide from 5-amino-1-(5-phospho-D-ribosyl)imidazole-4-carboxylate
Step 1 of 2: phosphoribosylaminoimidazolesuccinocarboxamide synthase (EC 6.3.2.6). Genes: purC (FLJC2902T_26780, V6SJ61)
  5-amino-1-(5-phospho-D-ribosyl)imidazole-4-carboxylate + L-aspartate + ATP = (2S)-2-[5-amino-1-(5-phospho-beta-D-ribosyl)imidazole-4-carboxamido]succinate + ADP + phosphate + 2 H(+) [RHEA:22628]
Step 2 of 2: adenylosuccinate lyase (EC 4.3.2.2). Genes: FLJC2902T_19090 (V6SPI1)
  (2S)-2-[5-amino-1-(5-phospho-beta-D-ribosyl)imidazole-4-carboxamido]succinate = 5-amino-1-(5-phospho-beta-D-ribosyl)imidazole-4-carboxamide + fumarate [RHEA:23920]
  N(6)-(1,2-dicarboxyethyl)-AMP = fumarate + AMP [RHEA:16853]

Pathway: IMP biosynthesis via de novo pathway (purine metabolism) in Flavobacterium limnosediminis JC2902.
